A KEGG organism pathway
Organism: Paracidovorax citrulli (Prokaryotes > Bacteria > Betaproteobacteria > Paracidovorax)
The steps and any description are KEGG's general ones. This genome's genes are matched to them by orthology.

Genes
* Aave_0016: DNA-directed DNA polymerase [K02342; EC 2.7.7.7]
* Aave_2449: DNA polymerase III, epsilon subunit [K02342; EC 2.7.7.7]
* Aave_3240: DNA polymerase III, alpha subunit [K02337; EC 2.7.7.7]
* Aave_2644: DNA polymerase III, subunits gamma and tau [K02343; EC 2.7.7.7]
* Aave_3411: DNA-directed DNA polymerase [K02341; EC 2.7.7.7]
* Aave_4546: DNA polymerase III, delta subunit [K02340; EC 2.7.7.7]
* Aave_3161: DNA polymerase III chi subunit, HolC [K02339; EC 2.7.7.7]
* Aave_0002: DNA polymerase III, beta subunit [K02338; EC 2.7.7.7]
* Aave_1232: primary replicative DNA helicase [K02314; EC 5.6.2.3]
* Aave_1407: DNA primase [K02316; EC 2.7.7.101]
* Aave_0559: single-strand binding protein/Primosomal replication protein n [K03111]
* Aave_2684: single-strand binding protein/Primosomal replication protein n [K03111]
* Aave_4713: single-strand binding protein [K03111]
* Aave_2653: RNase HI [K03469; EC 3.1.26.4]
* Aave_1837: RNase HII [K03470; EC 3.1.26.4]
* Aave_1930: DNA polymerase I [K02335; EC 2.7.7.7]
* Aave_2841: DNA ligase, NAD-dependent [K01972; EC 6.5.1.2]

This pathway is DNA replication - Paracidovorax citrulli.
KEGG pathway aav03030
Class: Genetic Information Processing > Replication and repair
